Arginine biosynthesis - Exiguobacterium marinum
KEGG pathway emm00220
Organism: Exiguobacterium marinum (Prokaryotes > Bacteria > Bacilli > Exiguobacterium)
Projected from a reference pathway through KEGG orthologs, so not all of it need apply to this organism.
Class: Metabolism > Amino acid metabolism

## Arginine biosynthesis, ornithine => arginine (module M00844, complete in this genome)
(1) Carbamoyl phosphate + L-Ornithine => L-Citrulline. Carbamoyl phosphate + L-Ornithine <=> Orthophosphate + L-Citrulline (R01398, EC 2.1.3.3). Catalysed by ornithine carbamoyltransferase: argF (PTI97_12790).
(2) L-Citrulline + L-Aspartate => N-(L-Arginino)succinate. ATP + L-Citrulline + L-Aspartate <=> AMP + Diphosphate + N-(L-Arginino)succinate (R01954, EC 6.3.4.5). Catalysed by argininosuccinate synthase: PTI97_07560.
(3) N-(L-Arginino)succinate => L-Arginine + Fumarate. N-(L-Arginino)succinate <=> Fumarate + L-Arginine (R01086, EC 4.3.2.1). Catalysed by argininosuccinate lyase: argH (PTI97_07565).

## Ornithine-ammonia cycle (module M00978, partly present)
(1) Ammonia => L-Glutamine. ATP + L-Glutamate + Ammonia <=> ADP + Orthophosphate + L-Glutamine (R00253, EC 6.3.1.2). Catalysed by glutamine synthetase: PTI97_07220, glnA (PTI97_07760).
(2) L-Glutamine => Carbamoyl phosphate. 2 ATP + L-Glutamine + HCO3- + H2O <=> 2 ADP + Orthophosphate + L-Glutamate + Carbamoyl phosphate (R00575, EC 6.3.5.5). Catalysed by carbamoyl-phosphate synthase large subunit: carB (PTI97_05350); carbamoyl-phosphate synthase small subunit: PTI97_05345.
(3) Carbamoyl phosphate => L-Citrulline. Reaction R01398 (argF), as in step 1 of module M00844.
(4) L-Citrulline => N-(L-Arginino)succinate. Reaction R01954 (PTI97_07560), as in step 2 of module M00844.
(5) N-(L-Arginino)succinate => L-Arginine. Reaction R01086 (argH), as in step 3 of module M00844.
(6) L-Arginine => CO2 + Ammonia. Reaction R13308. No gene is listed for this step.

## Further reactions
* L-Arginine => L-Ornithine + Urea. L-Arginine + H2O <=> L-Ornithine + Urea (R00551, EC 3.5.3.1). Catalysed by arginase: rocF (PTI97_13355).
* L-Glutamate <=> Ammonia. L-Glutamate + NAD+ + H2O <=> 2-Oxoglutarate + Ammonia + NADH + H+ (R00243, EC 1.4.1.2). Catalysed by glutamate dehydrogenase: PTI97_05980.
* Ammonia <=> Carbamoyl phosphate. ATP + Ammonia + HCO3- <=> ADP + Carbamoyl phosphate + H2O (R00150, EC 2.7.2.2). Catalysed by carbamate kinase: PTI97_10200, arcC (PTI97_11870), arcC (PTI97_12780).
* L-Arginine <=> L-Citrulline. L-Arginine + H2O <=> L-Citrulline + Ammonia (R00552, EC 3.5.3.6). Catalysed by arginine deiminase: arcA (PTI97_12795).
* L-Arginine <=> L-Citrulline. 2 L-Arginine + 3 Reduced flavodoxin + 4 Oxygen <=> 2 L-Citrulline + 2 Nitric oxide + 3 Oxidized flavodoxin + 4 H2O (R11711, EC 1.14.14.47). Catalysed by nitric-oxide synthase, bacterial: PTI97_10685.
* L-Glutamine => Ammonia. L-Glutamine + H2O <=> L-Glutamate + Ammonia (R00256, EC 3.5.1.2, 6.3.5.5). Catalysed by glutaminase: glsA (PTI97_02250); carbamoyl-phosphate synthase large subunit: carB; carbamoyl-phosphate synthase small subunit: PTI97_05345; phosphoribosylformylglycinamidine synthase subunit PurQ / glutaminase: purQ (PTI97_02140).
* 2-Oxoglutarate => L-Glutamate. L-Aspartate + 2-Oxoglutarate <=> Oxaloacetate + L-Glutamate (R00355, EC 2.6.1.1). Catalysed by aspartate aminotransferase: PTI97_06185.

## Modules complete in this genome
* Arginine biosynthesis, ornithine => arginine (M00844)
